EMBL GEMs Streptococcus halotolerans HTS9: Cell Envelope Biosynthesis
Organism: Streptococcus halotolerans HTS9
102 reactions and 30 genes.
The model file names no subsystems; reactions are grouped by the subsystem or pathway that their identifiers have in BiGG, VMH, KEGG or MetaCyc, so a group may be only a fragment of its pathway.

reaction | equation | compartment | EC | gene rule | PMID
3OAR40: 3-oxoacyl-[acyl-carrier-protein] reductase (n-C4:0) | Acetoacetyl-ACP + H+ + NADPH <=> (3R)-3-Hydroxyacyl-[acyl-carrier protein] + NADP+ | cytosol | 1.1.1.100 | WP_062708998.1 or WP_062710210.1 | -
3HAD40: 3-hydroxyacyl-[acyl-carrier-protein] dehydratase (n-C4:0) | (3R)-3-Hydroxyacyl-[acyl-carrier protein] => But-2-enoyl-[acyl-carrier protein] + H2O | cytosol | 4.2.1.58 | WP_062710201.1 | -
EAR40x: Enoyl-[acyl-carrier-protein] reductase (NADH) (n-C4:0) | But-2-enoyl-[acyl-carrier protein] + H+ + NADH => Butyryl-ACP (n-C4:0ACP) + NAD+ | cytosol | 2.3.1.- | WP_062710216.1 | -
3OAS60: 3-oxoacyl-[acyl-carrier-protein] synthase (n-C6:0) | Butyryl-ACP (n-C4:0ACP) + H+ + Malonyl-[acyl-carrier protein] => 3-Oxohexanoyl-[acyl-carrier protein] + Acyl carrier protein + CO2 | cytosol | 2.3.1.86 | WP_062710207.1 or WP_062710221.1 | -
3OAR60: 3-oxoacyl-[acyl-carrier-protein] reductase (n-C6:0) | 3-Oxohexanoyl-[acyl-carrier protein] + H+ + NADPH <=> (R)-3-Hydroxyhexanoyl-[acyl-carrier protein] + NADP+ | cytosol | 2.3.1.86 | WP_062708998.1 or WP_062710210.1 | -
3HAD60: 3-hydroxyacyl-[acyl-carrier-protein] dehydratase (n-C6:0) | (R)-3-Hydroxyhexanoyl-[acyl-carrier protein] => H2O + Trans-Hex-2-enoyl-[acyl-carrier protein] | cytosol | 4.2.1.59 | WP_062710201.1 | -
EAR60x: Enoyl-[acyl-carrier-protein] reductase (NADH) (n-C6:0) | H+ + NADH + Trans-Hex-2-enoyl-[acyl-carrier protein] => Hexanoyl-ACP (n-C6:0ACP) + NAD+ | cytosol | 2.3.1.- | WP_062710216.1 | -
3OAS80: 3-oxoacyl-[acyl-carrier-protein] synthase (n-C8:0) | H+ + Hexanoyl-ACP (n-C6:0ACP) + Malonyl-[acyl-carrier protein] => 3-Oxooctanoyl-[acyl-carrier protein] + Acyl carrier protein + CO2 | cytosol | 2.3.1.86 | WP_062710207.1 or WP_062710221.1 | -
3OAR80: 3-oxoacyl-[acyl-carrier-protein] reductase (n-C8:0) | 3-Oxooctanoyl-[acyl-carrier protein] + H+ + NADPH <=> (R)-3-Hydroxyoctanoyl-[acyl-carrier protein] + NADP+ | cytosol | 2.3.1.86 | WP_062708998.1 or WP_062710210.1 | -
3HAD80: 3-hydroxyacyl-[acyl-carrier-protein] dehydratase (n-C8:0) | (R)-3-Hydroxyoctanoyl-[acyl-carrier protein] => H2O + Trans-Oct-2-enoyl-[acyl-carrier protein] | cytosol | 4.2.1.59 | WP_062710201.1 | -
EAR80x: Enoyl-[acyl-carrier-protein] reductase (NADH) (n-C8:0) | H+ + NADH + Trans-Oct-2-enoyl-[acyl-carrier protein] => NAD+ + Octanoyl-ACP (n-C8:0ACP) | cytosol | 2.3.1.- | WP_062710216.1 | -
3OAS100: 3-oxoacyl-[acyl-carrier-protein] synthase (n-C10:0) | H+ + Malonyl-[acyl-carrier protein] + Octanoyl-ACP (n-C8:0ACP) => 3-Oxodecanoyl-[acyl-carrier protein] + Acyl carrier protein + CO2 | cytosol | 2.3.1.86 | WP_062710207.1 or WP_062710221.1 | -
3OAR100: 3-oxoacyl-[acyl-carrier-protein] reductase (n-C10:0) | 3-Oxodecanoyl-[acyl-carrier protein] + H+ + NADPH <=> (R)-3-Hydroxydecanoyl-[acyl-carrier protein] + NADP+ | cytosol | 2.3.1.86 | WP_062708998.1 or WP_062710210.1 | -
3HAD100: 3-hydroxyacyl-[acyl-carrier-protein] dehydratase (n-C10:0) | (R)-3-Hydroxydecanoyl-[acyl-carrier protein] => H2O + Trans-Dec-2-enoyl-[acyl-carrier protein] | cytosol | 4.2.1.59 | WP_062710201.1 | -
EAR100x: Enoyl-[acyl-carrier-protein] reductase (NADH) (n-C10:0) | H+ + NADH + Trans-Dec-2-enoyl-[acyl-carrier protein] => Decanoyl-ACP (n-C10:0ACP) + NAD+ | cytosol | 2.3.1.- | WP_062710216.1 | -
3OAS120: 3-oxoacyl-[acyl-carrier-protein] synthase (n-C12:0) | Decanoyl-ACP (n-C10:0ACP) + H+ + Malonyl-[acyl-carrier protein] => 3-Oxododecanoyl-[acyl-carrier protein] + Acyl carrier protein + CO2 | cytosol | 2.3.1.86 | WP_062710207.1 or WP_062710221.1 | -
3OAR120: 3-oxoacyl-[acyl-carrier-protein] reductase (n-C12:0) | 3-Oxododecanoyl-[acyl-carrier protein] + H+ + NADPH <=> (R)-3-Hydroxydodecanoyl-[acyl-carrier protein] + NADP+ | cytosol | 2.3.1.86 | WP_062708998.1 or WP_062710210.1 | -
3HAD120: 3-hydroxyacyl-[acyl-carrier-protein] dehydratase (n-C12:0) | (R)-3-Hydroxydodecanoyl-[acyl-carrier protein] => H2O + Trans-Dodec-2-enoyl-[acyl-carrier protein] | cytosol | 4.2.1.59 | WP_062710201.1 | -
EAR120x: Enoyl-[acyl-carrier-protein] reductase (NADH) (n-C12:0) | H+ + NADH + Trans-Dodec-2-enoyl-[acyl-carrier protein] => Dodecanoyl-ACP (n-C12:0ACP) + NAD+ | cytosol | 2.3.1.- | WP_062710216.1 | -
3OAS140: 3-oxoacyl-[acyl-carrier-protein] synthase (n-C14:0) | Dodecanoyl-ACP (n-C12:0ACP) + H+ + Malonyl-[acyl-carrier protein] => 3-Oxotetradecanoyl-[acyl-carrier protein] + Acyl carrier protein + CO2 | cytosol | 2.3.1.86 | WP_062710207.1 or WP_062710221.1 | -
3OAR140: 3-oxoacyl-[acyl-carrier-protein] reductase (n-C14:0) | 3-Oxotetradecanoyl-[acyl-carrier protein] + H+ + NADPH <=> (R)-3-Hydroxytetradecanoyl-[acyl-carrier protein] + NADP+ | cytosol | 2.3.1.86 | WP_062708998.1 or WP_062710210.1 | -
3HAD140: 3-hydroxyacyl-[acyl-carrier-protein] dehydratase (n-C14:0) | (R)-3-Hydroxytetradecanoyl-[acyl-carrier protein] => H2O + Trans-Tetradec-2-enoyl-[acyl-carrier protein] | cytosol | 4.2.1.59 | WP_062710201.1 | -
EAR140x: Enoyl-[acyl-carrier-protein] reductase (NADH) (n-C14:0) | H+ + NADH + Trans-Tetradec-2-enoyl-[acyl-carrier protein] => Myristoyl-ACP (n-C14:0ACP) + NAD+ | cytosol | 2.3.1.- | WP_062710216.1 | -
3OAS160: 3-oxoacyl-[acyl-carrier-protein] synthase (n-C16:0) | H+ + Malonyl-[acyl-carrier protein] + Myristoyl-ACP (n-C14:0ACP) => 3-Oxohexadecanoyl-[acyl-carrier protein] + Acyl carrier protein + CO2 | cytosol | 2.3.1.86 | WP_062710207.1 or WP_062710221.1 | -
3OAR160: 3-oxoacyl-[acyl-carrier-protein] reductase (n-C16:0) | 3-Oxohexadecanoyl-[acyl-carrier protein] + H+ + NADPH <=> R-3-hydroxypalmitoyl-[acyl-carrier protein] + NADP+ | cytosol | 2.3.1.86 | WP_062708998.1 or WP_062710210.1 | -
3HAD160: 3-hydroxyacyl-[acyl-carrier-protein] dehydratase (n-C16:0) | R-3-hydroxypalmitoyl-[acyl-carrier protein] => H2O + Trans-Hexadec-2-enoyl-[acyl-carrier protein] | cytosol | 4.2.1.59 | WP_062710201.1 | -
EAR160x: Enoyl-[acyl-carrier-protein] reductase (NADH) (n-C16:0) | H+ + NADH + Trans-Hexadec-2-enoyl-[acyl-carrier protein] => NAD+ + Palmitoyl-ACP (n-C16:0ACP) | cytosol | 1.3.1.9 | WP_062710216.1 | -
3OAS180: 3-oxoacyl-[acyl-carrier-protein] synthase (n-C18:0) | H+ + Malonyl-[acyl-carrier protein] + Palmitoyl-ACP (n-C16:0ACP) => 3-Oxooctadecanoyl-[acyl-carrier protein] + Acyl carrier protein + CO2 | cytosol | 2.3.1.41 | WP_062710207.1 or WP_062710221.1 | -
3OAR180: 3-oxoacyl-[acyl-carrier-protein] reductase (n-C18:0) | 3-Oxooctadecanoyl-[acyl-carrier protein] + H+ + NADPH <=> (R)-3-Hydroxyoctadecanoyl-[acyl-carrier protein] + NADP+ | cytosol | 1.1.1.100 | WP_062708998.1 or WP_062710210.1 | -
3HAD180: 3-hydroxyacyl-[acyl-carrier-protein] dehydratase (n-C18:0) | (R)-3-Hydroxyoctadecanoyl-[acyl-carrier protein] => H2O + Trans-octadec-2-enoyl-[acyl-carrier protein] | cytosol | 4.2.1.61 | WP_062710201.1 | -
EAR180x: Enoyl-[acyl-carrier-protein] reductase (NADH) (n-C18:0) | H+ + NADH + Trans-octadec-2-enoyl-[acyl-carrier protein] => NAD+ + Octadecanoyl-ACP (n-C18:0ACP) | cytosol | 1.3.1.9 | WP_062710216.1 | -
AACPS1: Acyl-[acyl-carrier-protein] synthetase (n-C14:0) | Acyl carrier protein + ATP + Tetradecanoate (n-C14:0) => AMP + Myristoyl-ACP (n-C14:0ACP) + Diphosphate | cytosol | 6.2.1.20 | - | -
AACPS2: Acyl-[acyl-carrier-protein] synthetase  (n-C14:1) | Acyl carrier protein + ATP + Tetradecenoate (n-C14:1) => AMP + Diphosphate + Cis-tetradec-7-enoyl-[acyl-carrier protein] (n-C14:1) | cytosol | 6.2.1.20 | - | -
3OAS161: 3-oxoacyl-[acyl-carrier-protein] synthase (n-C16:1) | H+ + Malonyl-[acyl-carrier protein] + Cis-tetradec-7-enoyl-[acyl-carrier protein] (n-C14:1) => 3-oxo-cis-palm-9-eoyl-[acyl-carrier protein] + Acyl carrier protein + CO2 | cytosol | 2.3.1.41 | WP_062710207.1 or WP_062710221.1 | -
3OAR161: 3-oxoacyl-[acyl-carrier-protein] reductase (n-C16:1) | 3-oxo-cis-palm-9-eoyl-[acyl-carrier protein] + H+ + NADPH => (R)-3-hydroxy-cis-palm-9-eoyl-[acyl-carrier protein] + NADP+ | cytosol | 1.1.1.100 | WP_062708998.1 or WP_062710210.1 | -
3HAD161: 3-hydroxyacyl-[acyl-carrier-protein] dehydratase (n-C16:1) | (R)-3-hydroxy-cis-palm-9-eoyl-[acyl-carrier protein] => H2O + Trans-3-cis-9-palmitoleoyl-[acyl-carrier protein] | cytosol | 4.2.1.61 | WP_062710201.1 | -
EAR161x: Enoyl-[acyl-carrier-protein] reductase (NADH) (n-C16:1) | H+ + NADH + Trans-3-cis-9-palmitoleoyl-[acyl-carrier protein] => Cis-hexadec-9-enoyl-[acyl-carrier protein] (n-C16:1) + NAD+ | cytosol | 1.3.1.9 | WP_062710216.1 | -
3OAS181: 3-oxoacyl-[acyl-carrier-protein] synthase (n-C18:1) | H+ + Cis-hexadec-9-enoyl-[acyl-carrier protein] (n-C16:1) + Malonyl-[acyl-carrier protein] => 3-oxo-cis-vacc-11-enoyl-[acyl-carrier protein] + Acyl carrier protein + CO2 | cytosol | 2.3.1.179 | WP_062710207.1 or WP_062710221.1 | -
3OAR181: 3-oxoacyl-[acyl-carrier-protein] reductase (n-C18:1) | 3-oxo-cis-vacc-11-enoyl-[acyl-carrier protein] + H+ + NADPH => (R)-3-hydroxy-cis-vacc-11-enoyl-[acyl-carrier protein] + NADP+ | cytosol | 1.1.1.100 | WP_062708998.1 or WP_062710210.1 | -
3HAD181: 3-hydroxyacyl-[acyl-carrier-protein] dehydratase (n-C18:1) | (R)-3-hydroxy-cis-vacc-11-enoyl-[acyl-carrier protein] => H2O + Trans-3-cis-11-vacceoyl-[acyl-carrier protein] | cytosol | 4.2.1.61 | WP_062710201.1 | -
EAR181x: Enoyl-[acyl-carrier-protein] reductase (NADH) (n-C18:1) | H+ + NADH + Trans-3-cis-11-vacceoyl-[acyl-carrier protein] => NAD+ + Cis-octadec-11-enoyl-[acyl-carrier protein] (n-C18:1) | cytosol | 1.3.1.9 | WP_062710216.1 | -
AACPS3: Acyl-[acyl-carrier-protein] synthetase  (n-C16:0) | Acyl carrier protein + ATP + Hexadecanoate (n-C16:0) => AMP + Palmitoyl-ACP (n-C16:0ACP) + Diphosphate | cytosol | 6.2.1.20 | - | -
AACPS4: Acyl-[acyl-carrier-protein] synthetase  (n-C16:1) | Acyl carrier protein + ATP + Hexadecenoate (n-C16:1) => AMP + Cis-hexadec-9-enoyl-[acyl-carrier protein] (n-C16:1) + Diphosphate | cytosol | - | - | -
AACPS6: Acyl-[acyl-carrier-protein] synthetase  (n-C18:0) | Acyl carrier protein + ATP + Octadecanoate (n-C18:0) => AMP + Octadecanoyl-ACP (n-C18:0ACP) + Diphosphate | cytosol | 6.2.1.20 | - | -
AACPS7: Acyl-[acyl-carrier-protein] synthetase  (n-C12:0) | Acyl carrier protein + ATP + Dodecanoate (n-C12:0) => AMP + Dodecanoyl-ACP (n-C12:0ACP) + Diphosphate | cytosol | 6.2.1. | - | -
T2DECAI: Trans-2-decenoyl-ACP isomerase | Trans-Dec-2-enoyl-[acyl-carrier protein] <=> Cis-dec-3-enoyl-[acyl-carrier protein] (n-C10:1) | cytosol | - | - | -
3OAS121: 3-oxoacyl-[acyl-carrier-protein] synthase (n-C12:1) | Cis-dec-3-enoyl-[acyl-carrier protein] (n-C10:1) + H+ + Malonyl-[acyl-carrier protein] => 3-oxo-cis-dodec-5-enoyl-[acyl-carrier protein] + Acyl carrier protein + CO2 | cytosol | 2.3.1.41 | WP_062710207.1 or WP_062710221.1 | -
3OAR121: 3-oxoacyl-[acyl-carrier-protein] reductase (n-C12:1) | 3-oxo-cis-dodec-5-enoyl-[acyl-carrier protein] + H+ + NADPH => (R)-3-hydroxy-cis-dodec-5-enoyl-[acyl-carrier protein] + NADP+ | cytosol | 1.1.1.100 | WP_062708998.1 or WP_062710210.1 | -
3HAD121: 3-hydroxyacyl-[acyl-carrier-protein] dehydratase (n-C12:1) | (R)-3-hydroxy-cis-dodec-5-enoyl-[acyl-carrier protein] => H2O + Trans-3-cis-5-dodecenoyl-[acyl-carrier protein] | cytosol | 4.2.1.61 | WP_062710201.1 | -
EAR121x: Enoyl-[acyl-carrier-protein] reductase (NADH) (n-C12:1) | H+ + NADH + Trans-3-cis-5-dodecenoyl-[acyl-carrier protein] => Cis-dodec-5-enoyl-[acyl-carrier protein] (n-C12:1) + NAD+ | cytosol | 1.3.1.9 | WP_062710216.1 | -
3OAS141: 3-oxoacyl-[acyl-carrier-protein] synthase (n-C14:1) | Cis-dodec-5-enoyl-[acyl-carrier protein] (n-C12:1) + H+ + Malonyl-[acyl-carrier protein] => 3-oxo-cis-myristol-7-eoyl-[acyl-carrier protein] + Acyl carrier protein + CO2 | cytosol | 2.3.1.41 | WP_062710207.1 or WP_062710221.1 | -
3OAR141: 3-oxoacyl-[acyl-carrier-protein] reductase (n-C14:1) | 3-oxo-cis-myristol-7-eoyl-[acyl-carrier protein] + H+ + NADPH => (R)-3-hydroxy-cis-myristol-7-eoyl-[acyl-carrier protein] + NADP+ | cytosol | 1.1.1.100 | WP_062708998.1 or WP_062710210.1 | -
3HAD141: 3-hydroxyacyl-[acyl-carrier-protein] dehydratase (n-C14:1) | (R)-3-hydroxy-cis-myristol-7-eoyl-[acyl-carrier protein] => H2O + Trans-3-cis-7-myristoleoyl-[acyl-carrier protein] | cytosol | 4.2.1.61 | WP_062710201.1 | -
EAR141x: Enoyl-[acyl-carrier-protein] reductase (NADH) (n-C14:1) | H+ + NADH + Trans-3-cis-7-myristoleoyl-[acyl-carrier protein] => NAD+ + Cis-tetradec-7-enoyl-[acyl-carrier protein] (n-C14:1) | cytosol | 1.3.1.9 | WP_062710216.1 | -
FA80ACPHi: Fatty-acyl-ACP hydrolase | H2O + Octanoyl-ACP (n-C8:0ACP) => Acyl carrier protein + H+ + Octanoate (n-C8:0) | cytosol | 3.1.2.21 | - | -
ALAALAr: D-alanine-D-alanine ligase (reversible) | 2 D-Alanine + ATP <=> ADP + D-Alanyl-D-alanine + H+ + Phosphate | cytosol | 6.3.2.4 | WP_062712081.1 | -
UGMDDS: UDP-N-acetylmuramoyl-L-alanyl-D-glutamyl-meso-2,6-diaminopimeloyl-D-alanyl-D-alanine synthetase | D-Alanyl-D-alanine + ATP + UDP-N-acetylmuramoyl-L-alanyl-D-gamma-glutamyl-meso-2,6-diaminopimelate => ADP + H+ + Phosphate + UDP-N-acetylmuramoyl-L-alanyl-D-glutamyl-meso-2,6-diaminopimeloyl-D-alanyl-D-alanine | cytosol | 6.3.2.10 | WP_062712087.1 | -
PAPPT3: Phospho-N-acetylmuramoyl-pentapeptide-transferase (meso-2,6-diaminopimelate) | Undecaprenyl phosphate + UDP-N-acetylmuramoyl-L-alanyl-D-glutamyl-meso-2,6-diaminopimeloyl-D-alanyl-D-alanine => Undecaprenyl-diphospho-N-acetylmuramoyl-L-alanyl-D-glutamyl-meso-2,6-diaminopimeloyl-D-alanyl-D-alanine + UMP | cytosol | 2.7.8.13 | WP_062711865.1 | -
UAGPT3: UDP-N-acetylglucosamine-N-acetylmuramyl-(pentapeptide)pyrophosphoryl-undecaprenol N-acetylglucosamine transferase | UDP-N-acetyl-D-glucosamine + Undecaprenyl-diphospho-N-acetylmuramoyl-L-alanyl-D-glutamyl-meso-2,6-diaminopimeloyl-D-alanyl-D-alanine => H+ + Undecaprenyl-diphospho-N-acetylmuramoyl-(N-acetylglucosamine)-L-ala-D-glu-meso-2,6-diaminopimeloyl-D-ala-D-ala + UDP | cytosol | 2.4.1.227 | WP_062709693.1 | -
FACOAL141t2pp: Fatty-acid-CoA ligase (tetradecenoate transport via vectoral Co-A coupling) | ATP [cytosol] + CoA [cytosol] + H+ [periplasm] + Tetradecenoate (n-C14:1) [periplasm] => AMP [cytosol] + H+ [cytosol] + Diphosphate [cytosol] + Tetradecenoyl-CoA (n-C14:1CoA) [cytosol] | several | - | - | -
FACOAE141: Fatty-acid-CoA thioesterase (tetradecenoate) | H2O + Tetradecenoyl-CoA (n-C14:1CoA) => CoA + H+ + Tetradecenoate (n-C14:1) | cytosol | - | - | -
FACOAL161t2pp: Fatty-acid-CoA ligase (hexadecenoate transport via vectoral Co-A coupling) | ATP [cytosol] + CoA [cytosol] + H+ [periplasm] + Hexadecenoate (n-C16:1) [periplasm] => AMP [cytosol] + H+ [cytosol] + Hexadecenoyl-CoA (n-C16:1CoA) [cytosol] + Diphosphate [cytosol] | several | - | - | -
FACOAE161: Fatty-acid-CoA thioesterase (hexadecenoate) | H2O + Hexadecenoyl-CoA (n-C16:1CoA) => CoA + H+ + Hexadecenoate (n-C16:1) | cytosol | - | - | -
G1PACT: Glucosamine-1-phosphate N-acetyltransferase | Acetyl-CoA + D-Glucosamine 1-phosphate => N-Acetyl-D-glucosamine 1-phosphate + CoA + H+ | cytosol | 2.3.1.157 | WP_062712449.1 | -
UAGDP: UDP-N-acetylglucosamine diphosphorylase | N-Acetyl-D-glucosamine 1-phosphate + H+ + UTP => Diphosphate + UDP-N-acetyl-D-glucosamine | cytosol | 2.7.7.23 | WP_062712449.1 | -
UAGCVT: UDP-N-acetylglucosamine 1-carboxyvinyltransferase | Phosphoenolpyruvate + UDP-N-acetyl-D-glucosamine => Phosphate + UDP-N-acetyl-3-O-(1-carboxyvinyl)-D-glucosamine | cytosol | 2.5.1.7 | WP_062707697.1 or WP_062709271.1 | -
UAPGR: UDP-N-acetylenolpyruvoylglucosamine reductase | H+ + NADPH + UDP-N-acetyl-3-O-(1-carboxyvinyl)-D-glucosamine => NADP+ + UDP-N-acetylmuramate | cytosol | 1.3.1.98 | WP_062708208.1 | -
UAMAS: UDP-N-acetylmuramoyl-L-alanine synthetase | L-Alanine + ATP + UDP-N-acetylmuramate => ADP + H+ + Phosphate + UDP-N-acetylmuramoyl-L-alanine | cytosol | 6.3.2.8 | WP_062711954.1 | -
UAMAGS: UDP-N-acetylmuramoyl-L-alanyl-D-glutamate synthetase | ATP + D-Glutamate + UDP-N-acetylmuramoyl-L-alanine => ADP + H+ + Phosphate + UDP-N-acetylmuramoyl-L-alanyl-D-glutamate | cytosol | 6.3.2.9 | WP_062709696.1 | -
UAAGDS: UDP-N-acetylmuramoyl-L-alanyl-D-glutamyl-meso-2,6-diaminopimelate synthetase | Meso-2,6-Diaminoheptanedioate + ATP + UDP-N-acetylmuramoyl-L-alanyl-D-glutamate => ADP + H+ + Phosphate + UDP-N-acetylmuramoyl-L-alanyl-D-gamma-glutamyl-meso-2,6-diaminopimelate | cytosol | 6.3.2.13 | WP_062708910.1 or WP_062709539.1 | -
G1PCTYT: Alpha-D-glucose cytidylyltransferase | CTP + D-Glucose 1-phosphate + H+ <=> Diphosphate + CDP-glucose | cytosol | 2.7.7.33 | - | -
CDPGLC46DH: CDP glucose 4 6 dehydratase | CDP-glucose => H2O + CDP-4-dehydro-6-deoxy-D-glucose | cytosol | 4.2.1.45 | - | -
CDP4D6DGLCRx: CDP 4 dehydro 6 deoxyglucose reductase | H+ + NADH + CDP-4-dehydro-6-deoxy-D-glucose => H2O + NAD+ + CDP-4-dehydro-3-6-dideoxy-D-glucose | cytosol | - | - | -
CDPABEQS: CDP abequose synthase | H+ + NADH + CDP-4-dehydro-3-6-dideoxy-D-glucose => NAD+ + CDP-abequose | cytosol | - | - | -
UDCPAT: Abequosyl transferase | CDP-abequose + Undecaprenyl diphosphate galactose-rhamnose-mannose => CDP + H+ + Undecaprenyl diphosphate galactose-rhamnose-mannose-abequose | cytosol | - | - | -
OACT: O-antigen Acetyl-Transferase | Acetyl-CoA + Undecaprenyl diphosphate galactose-rhamnose-mannose-abequose => CoA + Undecaprenyl diphosphate galactose-rhamnose-mannose-abequose-acetyl | cytosol | - | - | -
G1PTT: Glucose-1-phosphate thymidylyltransferase | DTTP + D-Glucose 1-phosphate + H+ => DTDPglucose + Diphosphate | cytosol | 2.7.7.24 | WP_062708969.1 | -
TDPGDH: DTDPglucose 4,6-dehydratase | DTDPglucose => DTDP-4-dehydro-6-deoxy-D-glucose + H2O | cytosol | 4.2.1.46 | WP_062708963.1 | -
TDPDRE: DTDP-4-dehydrorhamnose 3,5-epimerase | DTDP-4-dehydro-6-deoxy-D-glucose => DTDP-4-dehydro-6-deoxy-L-mannose | cytosol | 5.1.3.13 | WP_062708966.1 | -
TDPDRR: DTDP-4-dehydrorhamnose reductase | DTDP-4-dehydro-6-deoxy-L-mannose + H+ + NADPH => DTDP-L-rhamnose + NADP+ | cytosol | 1.1.1.133 | WP_062709197.1 | -
UDCPRT: Rhamnosyl transferase | DTDP-L-rhamnose + Undecaprenyl diphosphate galactose => DTDP + H+ + Undecaprenyl diphosphate galactose-rhamnose | cytosol | - | - | -
UDCPMT: Mannosyl transferase | GDP-D-mannose + Undecaprenyl diphosphate galactose-rhamnose => GDP + H+ + Undecaprenyl diphosphate galactose-rhamnose-mannose | cytosol | - | - | -
GALUi: UTP-glucose-1-phosphate uridylyltransferase (irreversible) | D-Glucose 1-phosphate + H+ + UTP => Diphosphate + UDPglucose | cytosol | 2.7.7.9 | WP_062710308.1 | -
UDPGD: UDPglucose 6-dehydrogenase | H2O + 2 NAD+ + UDPglucose => 3 H+ + 2 NADH + UDP-D-glucuronate | cytosol | 1.1.1.22 | - | -
GF6PTA: Glutamine-fructose-6-phosphate transaminase | D-Fructose 6-phosphate + L-Glutamine => D-Glucosamine 6-phosphate + L-Glutamate | cytosol | 2.6.1.16 | WP_062708735.1 | -
PGAMT: Phosphoglucosamine mutase | D-Glucosamine 1-phosphate <=> D-Glucosamine 6-phosphate | cytosol | 5.4.2.10 | WP_062708900.1 | -
GLUR: Glutamate racemase | D-Glutamate <=> L-Glutamate | cytosol | 5.1.1.3 | WP_062710167.1 | -
MAN1PT2: Mannose-1-phosphate guanylyltransferase (GDP) | GDP + H+ + D-Mannose 1-phosphate => GDP-D-mannose + Phosphate | cytosol | 2.7.7.22 | - | -
MDDCP5ex: Murein D,D-carboxypeptidase (murein5p3p) (periplasm) | H2O + Two linked disacharide pentapeptide and tripeptide murein units (uncrosslinked, middle of chain) => D-Alanine + Two linked disacharide tetrapeptide and tripeptide murein units (uncrosslinked, middle of chain) | extracellular space | 3.4.16.4 | WP_062710260.1 | -
MI1PP: Myo-inositol 1-phosphatase | H2O + 1D-myo-Inositol 1-phosphate => Myo-Inositol + Phosphate | cytosol | 3.1.3.25 | WP_062708444.1 | -
MPTGex: Murein polymerizing transglycosylase | 2 Undecaprenyl-diphospho-N-acetylmuramoyl-(N-acetylglucosamine)-L-ala-D-glu-meso-2,6-diaminopimeloyl-D-ala-D-ala => 2 H+ + Two linked disacharide pentapeptide murein units (uncrosslinked, middle of chain) + 2 Undecaprenyl diphosphate | extracellular space | - | WP_062710426.1 | -
MCTP1Aex: Murein crosslinking transpeptidase 1A:(A2pm->D-ala) (periplasm) | Two linked disacharide pentapeptide murein units (uncrosslinked, middle of chain) => D-Alanine + Two disacharide linked murein units, pentapeptide crosslinked tetrapeptide (A2pm->D-ala) (middle of chain) | extracellular space | - | WP_062710426.1 | -
MDDCP1ex: Murein D,D-carboxypeptidase (murein5px4p) (periplasm) | H2O + Two disacharide linked murein units, pentapeptide crosslinked tetrapeptide (A2pm->D-ala) (middle of chain) => D-Alanine + Two disacharide linked murein units, tetrapeptide corsslinked tetrapeptide (A2pm->D-ala) (middle of chain) | extracellular space | 3.4.16.4 | WP_062710260.1 | -
MCTP1Bex: Murein crosslinking transpeptidase 1B:(A2pm->A2pm) (periplasm) | Two linked disacharide pentapeptide murein units (uncrosslinked, middle of chain) => D-Alanyl-D-alanine + Two disacharide linked murein units, pentapeptide corsslinked tripeptide (A2pm->A2pm) (middle of chain) | extracellular space | - | WP_062710426.1 | -
MDDCP3ex: Murein D,D-carboxypeptidase (murein5p5p) (periplasm) | H2O + Two linked disacharide pentapeptide murein units (uncrosslinked, middle of chain) => D-Alanine + Two linked disacharide pentapeptide and tetrapeptide murein units (uncrosslinked, middle of chain) | extracellular space | 3.4.16.4 | WP_062710260.1 | -
MDDCP4ex: Murein D,D-carboxypeptidase (murein5p4p) (periplasm) | H2O + Two linked disacharide pentapeptide and tetrapeptide murein units (uncrosslinked, middle of chain) => D-Alanine + Two linked disacharide tetrapeptide murein units (uncrosslinked, middle of chain) | extracellular space | 3.4.16.4 | WP_062710260.1 | -
MPTG2ex: Murein polymerizing transglycosylase 2 (three linked units) | Two linked disacharide pentapeptide murein units (uncrosslinked, middle of chain) + Undecaprenyl-diphospho-N-acetylmuramoyl-(N-acetylglucosamine)-L-ala-D-glu-meso-2,6-diaminopimeloyl-D-ala-D-ala => H+ + Three linked disacharide pentapeptide murein units (uncrosslinked, middle of chain) + Undecaprenyl diphosphate | extracellular space | - | WP_062710426.1 | -
MCTP2Aex: Murein crosslinking transpeptidase 1A:(A2pm->D-ala) (periplasm) | Three linked disacharide pentapeptide murein units (uncrosslinked, middle of chain) => 2 D-Alanine + Three disacharide linked murein units (pentapeptide crosslinked tetrapeptide (A2pm->D-ala) tetrapeptide corsslinked tetrapeptide (A2pm->D-ala)) (middle of chain) | extracellular space | - | WP_062710426.1 | -
MDDCP2ex: Murein D,D-carboxypeptidase (murein5px4px4p) (periplasm) | H2O + Three disacharide linked murein units (pentapeptide crosslinked tetrapeptide (A2pm->D-ala) tetrapeptide corsslinked tetrapeptide (A2pm->D-ala)) (middle of chain) => D-Alanine + Three disacharide linked murein units (tetrapeptide crosslinked tetrapeptide (A2pm->D-ala) & tetrapeptide corsslinked tetrapeptide (A2pm->D-ala)) (middle of chain) | extracellular space | 3.4.16.4 | WP_062710260.1 | -
UDCPDPex: Undecaprenyl-diphosphatase (periplasm) | H2O + Undecaprenyl diphosphate => H+ + Phosphate + Undecaprenyl phosphate | extracellular space | - | WP_062711668.1 | -
UDCPDP: Undecaprenyl-diphosphatase | H2O + Undecaprenyl diphosphate => H+ + Phosphate + Undecaprenyl phosphate | cytosol | - | WP_062711668.1 | -
UDCPGT: Undecaprenol-phosphate galactosephosphotransferase | 2 H+ + Undecaprenyl phosphate + UDPgalactose => UMP + Undecaprenyl diphosphate galactose | cytosol | - | - | -